Organism: Mus musculus (translated from human by orthology)

Regulation collected from pathway and interaction resources:
- Egr1 (Early growth response protein 1) induces transcription of [this gene product] [ExTRI, GEREDB, NTNU.Curated, Pavlidis2021, TRRUST, DoRothEA confidence D; PMID 20054233]
- Nfya (Nuclear transcription factor Y subunit alpha) induces transcription of [this gene product] [NTNU.Curated, SIGNOR, TRRUST, DoRothEA confidence D; PMID 18496767]
- Nfyb (Nuclear transcription factor Y subunit beta) induces transcription of [this gene product] [SIGNOR, TRRUST, DoRothEA confidence D; PMID 18496767]
- Nfyc (Nuclear transcription factor Y subunit gamma) induces transcription of [this gene product] [SIGNOR, TRRUST, DoRothEA confidence D; PMID 18496767]
- Sp3 (Transcription factor Sp3) represses transcription of [this gene product] [ExTRI, NTNU.Curated, SIGNOR, TRRUST, DoRothEA confidence D; PMID 18496767]
- Znf148 (Zinc finger protein 148) represses transcription of [this gene product] [ExTRI, NTNU.Curated, SIGNOR, TRRUST, DoRothEA confidence D; PMID 18496767]

Target: Sox18
Identifier: P43680
Protein name: Transcription factor SOX-18